CD14
Organism: Callithrix jacchus

Ligands in cell-cell communication lists:
- FSTL1: listed by ConnectomeDB2025; inferred from the human pair; PMID 22265692
- S100A9: listed by ConnectomeDB2025; inferred from the human pair; PMID 27228163